tRNA modification in Arsenicicoccus oral taxon 190 F0371

Genome GCF_001189535.1 (Actinomycetota); 26 of 67 orthologous groups present.

- DusA, tRNA-dihydrouridine synthase (COG0042; EC 1.3.1.91): ADJ73_RS14140 (WP_050348797.1, 395 aa)
  (1) 5,6-dihydrouridine(20) in tRNA + NADP(+) = uridine(20) in tRNA + NADPH + H(+). (2) 5,6-dihydrouridine(20) in tRNA + NAD(+) = uridine(20) in tRNA + NADH + H(+)
- MiaA, tRNA A37 N6-isopentenylltransferase MiaA (COG0324; EC 2.5.1.75): ADJ73_RS14485 (WP_082177028.1, 337 aa)
  adenosine(37) in tRNA + dimethylallyl diphosphate = N(6)-dimethylallyladenosine(37) in tRNA + diphosphate
- MiaB, tRNA A37 methylthiotransferase MiaB (COG0621; EC 2.8.4.3): ADJ73_RS14510 (WP_050348859.1, 502 aa), ADJ73_RS14600 (WP_050348872.1, 513 aa)
  N(6)-dimethylallyladenosine(37) in tRNA + (sulfur carrier)-SH + AH2 + 2 S-adenosyl-L-methionine = 2-methylsulfanyl-N(6)-dimethylallyladenosine(37) in tRNA + (sulfur carrier)-H + 5'-deoxyadenosine + L-methionine + A + S-adenosyl-L-homocysteine + 2 H(+)
- TsaB, tRNA A37 threonylcarbamoyladenosine modification protein TsaB (COG1214): ADJ73_RS00285 (WP_050346593.1, 223 aa)
- TsaC, tRNA A37 threonylcarbamoyladenosine synthetase subunit TsaC/SUA5/YrdC (COG0009; EC 2.7.7.87): ADJ73_RS15735 (WP_082177062.1, 255 aa)
  L-threonine + hydrogencarbonate + ATP = L-threonylcarbamoyladenylate + diphosphate + H2O
- TsaD, tRNA A37 threonylcarbamoyltransferase TsaD (COG0533; EC 2.3.1.234): ADJ73_RS00275 (WP_050346591.1, 349 aa)
  L-threonylcarbamoyladenylate + adenosine(37) in tRNA = N(6)-L-threonylcarbamoyladenosine(37) in tRNA + AMP + H(+)
- TsaE, tRNA A37 threonylcarbamoyladenosine biosynthesis protein TsaE (COG0802): ADJ73_RS00300 (WP_253272622.1, 162 aa)
- TcdA, tRNA A37 threonylcarbamoyladenosine dehydratase (COG1179): ADJ73_RS05685 (WP_050347456.1, 410 aa)
- Trm11, tRNA G10 N-methylase Trm11 (COG1041; EC 2.1.1.214): ADJ73_RS10000 (WP_216593622.1, 336 aa)
  guanosine(10) in tRNA + S-adenosyl-L-methionine = N(2)-methylguanosine(10) in tRNA + S-adenosyl-L-homocysteine + H(+)
- TrmB, tRNA G46 N7-methylase TrmB (COG0220; EC 2.1.1.33): ADJ73_RS14350 (WP_216593647.1, 250 aa)
  guanosine(46) in tRNA + S-adenosyl-L-methionine = N(7)-methylguanosine(46) in tRNA + S-adenosyl-L-homocysteine
- TrmD, tRNA G37 N-methylase TrmD (COG0336; EC 2.1.1.228): ADJ73_RS14850 (WP_050348910.1, 399 aa)
  guanosine(37) in tRNA + S-adenosyl-L-methionine = N(1)-methylguanosine(37) in tRNA + S-adenosyl-L-homocysteine + H(+)
- MnmA, tRNA U34 2-thiouridine synthase MnmA/TrmU, contains the PP-loop ATPase domain (COG0482; EC 2.8.1.13): ADJ73_RS15425 (WP_050349004.1, 379 aa)
  S-sulfanyl-L-cysteinyl-[protein] + uridine(34) in tRNA + AH2 + ATP = 2-thiouridine(34) in tRNA + L-cysteinyl-[protein] + A + AMP + diphosphate + H(+)
- PcnB, tRNA nucleotidyltransferase/poly(A) polymerase (COG0617; EC 2.7.7.72): ADJ73_RS05300 (WP_050347385.1, 490 aa)
  a tRNA precursor + 2 CTP + ATP = a tRNA with a 3' CCA end + 3 diphosphate
- QueD, 6-pyruvoyl-tetrahydropterin synthase (COG0720; EC 4.1.2.50): ADJ73_RS17105 (WP_050346805.1, 127 aa)
  7,8-dihydroneopterin 3'-triphosphate + H2O = 6-carboxy-5,6,7,8-tetrahydropterin + triphosphate + acetaldehyde + 2 H(+)
- Gcd14, tRNA A58 N-methylase Trm61 (COG2519; EC 2.1.1.220): ADJ73_RS12640 (WP_082176986.1, 366 aa)
  adenosine(58) in tRNA + S-adenosyl-L-methionine = N(1)-methyladenosine(58) in tRNA + S-adenosyl-L-homocysteine + H(+)
- SpoU, tRNA G18 (ribose-2'-O)-methylase SpoU (COG0566; EC 2.1.1.34): ADJ73_RS01195 (WP_050346741.1, 330 aa), ADJ73_RS01785 (WP_050346841.1, 243 aa), ADJ73_RS03590 (WP_050347129.1, 271 aa), ADJ73_RS10835 (WP_050348274.1, 271 aa), ADJ73_RS12835 (WP_050348589.1, 288 aa)
  guanosine(18) in tRNA + S-adenosyl-L-methionine = 2'-O-methylguanosine(18) in tRNA + S-adenosyl-L-homocysteine + H(+)
- TadA, tRNA(Arg) A34 adenosine deaminase TadA (COG0590; EC 3.5.4.33): ADJ73_RS02740 (WP_050349214.1, 143 aa)
  adenosine(34) in tRNA + H2O + H(+) = inosine(34) in tRNA + NH4(+)
- RluF, tRNA(Tyr)-35 pseudouridylate synthase RluF (COG1187): ADJ73_RS11970 (WP_050348446.1, 340 aa)
- TilS, tRNA(Ile)-lysidine synthase TilS/MesJ or tRNA-C32 2-thiocytidine synthase TtcA (COG0037; EC 6.3.4.19;EC 2.8.1.-): ADJ73_RS07260 (WP_050347721.1, 328 aa)
  cytidine(34) in tRNA(Ile2) + L-lysine + ATP = lysidine(34) in tRNA(Ile2) + AMP + diphosphate + H(+)
- Trm4, tRNA-C34 or C48 C5-methylase Trm4/Trm9 (COG0144; EC:2.1.1.229;EC 2.1.1.-): ADJ73_RS11255 (WP_082176941.1, 507 aa)
  5-(carboxymethyl)uridine(34) in tRNA + S-adenosyl-L-methionine = 5-(2-methoxy-2-oxoethyl)uridine(34) in tRNA + S-adenosyl-L-homocysteine
- TrmA, tRNA/tmRNA/rRNA uracil-C5-methylase, TrmA/RlmC/RlmD family (COG2265; EC 2.1.1.35;EC 2.1.1.189;EC 2.1.1.190): ADJ73_RS12270 (WP_050348493.1, 376 aa), ADJ73_RS13200 (WP_082176998.1, 474 aa)
  uridine(54) in tRNA + S-adenosyl-L-methionine = 5-methyluridine(54) in tRNA + S-adenosyl-L-homocysteine + H(+); uridine(747) in 23S rRNA + S-adenosyl-L-methionine = 5-methyluridine(747) in 23S rRNA + S-adenosyl-L-homocysteine + H(+); uridine(1939) in 23S rRNA + S-adenosyl-L-methionine = 5-methyluridine(1939) in 23S rRNA + S-adenosyl-L-homocysteine + H(+)
- CmoM, tRNA-U34 5-carboxymethoxyuridine methylase CmoM (COG2227; EC:2.1.1.-): ADJ73_RS03435 (WP_050347102.1, 286 aa), ADJ73_RS03565 (WP_050347125.1, 232 aa), ADJ73_RS06550 (WP_050347603.1, 201 aa), ADJ73_RS13395 (WP_050348677.1, 263 aa), ADJ73_RS13635 (WP_050348718.1, 279 aa), ADJ73_RS13720 (WP_253272588.1, 217 aa), ADJ73_RS17430 (WP_050347072.1, 201 aa)
- TapT, tRNA-U47 aminocarboxypropyltransferase TapT (COG1187; EC:2.5.1.25): ADJ73_RS11970 (WP_050348446.1, 340 aa)
  a uridine in tRNA + S-adenosyl-L-methionine = a 3-[(3S)-3-amino-3-carboxypropyl]uridine in tRNA + S-methyl-5'-thioadenosine + H(+)
- TrmR, tRNA 5-hydroxyU34 O-methylase TrmR/YrrM (COG4122; EC 2.1.1.-): ADJ73_RS08640 (WP_050347943.1, 210 aa)
- TruA, tRNA-U38,U39,U40 pseudouridine synthase TruA (COG0101; EC 5.4.99.12): ADJ73_RS08170 (WP_050347869.1, 287 aa)
  uridine(38/39/40) in tRNA = pseudouridine(38/39/40) in tRNA
- TruB, tRNA-U55 pseudouridine synthase TruB (COG0130; EC 5.4.99.25): ADJ73_RS10010 (WP_050348149.1, 326 aa)
  uridine(55) in tRNA = pseudouridine(55) in tRNA
Not found in this genome: MiaE (COG4445), Bud32 (COG3642), Pcc1 (COG2892), MnmC (COG4121), MnmE (COG0486), MnmG (COG0445), QueA (COG0809), QueC (COG0603), QueE (COG0602), QueFC (COG0780), QueG (COG1600), CCA1 (COG1746), Cgi121 (COG1617), Pus10 (COG1258), SEN2 (COG1676), SelU (COG2603), Tan1 (COG1818), Tgt (COG0343), Thg1 (COG4021), TiaS (COG1571), TmcA (COG1444), TmcAL (COG1323), Trl1 (COG5324), Trm5 (COG2520), Trm7 (COG0293), TrmFO (COG1206), TrmJ (COG0565), Dcm (COG0270), CmoB (COG0500), TrmK (COG2384), TrmL (COG0219), TrmN6 (COG4123), TrmO (COG1720), TrmY (COG1901), Trm1 (COG1867), Trm10 (COG2419), Trm14 (COG0116), TruD (COG0585), Tyw1 (COG0731), Tyw3 (COG1590),  (COG2117)
